Cell cycle organisation > cytokinesis > phragmoplast microtubule organization > Kinesin-12-regulating protein kinase (TIO)
Setaria viridis, MapMan bin assignment (PLAZA 5.0)

Identifier: 13.4.3.2
Parent bin: Cell cycle organisation > cytokinesis > phragmoplast microtubule organization

Genes assigned to this bin (2):
- LOC117852230 (serine/threonine-protein kinase TIO)
- LOC117842957 (serine/threonine-protein kinase TIO)
